CTP biosynthesis via de novo pathway in Methylomagnum ishizawai

Class: Pyrimidine metabolism. Proteins placed by automatic annotation (unreviewed entries).

Sub-pathway: UDP from UMP (UMPK route)
Step 1 of 1: UMP kinase (EC 2.7.4.22). Genes: pyrH (SAMN02949497_4315, A0A1Y6D2R5)
  UMP + ATP = UDP + ADP [RHEA:24400]

Sub-pathway: CTP from UDP
Step 2 of 2: CTP synthase (glutamine hydrolyzing) (EC 6.3.4.2). Genes: pyrG (SAMN02949497_1996, A0A1Y6CWP8)
  UTP + L-glutamine + ATP + H2O = CTP + L-glutamate + ADP + phosphate + 2 H(+) [RHEA:26426]
  UTP + NH4(+) + ATP = CTP + ADP + phosphate + 2 H(+) [RHEA:16597]
  L-glutamine + H2O = L-glutamate + NH4(+) [RHEA:15889]
